MapMan bin: Photosynthesis > photophosphorylation > Cytb6/f to PS-I electron carriers > cytochrome hemoprotein (Cytc6a)
Species: Saccharum spontaneum
Database: MapMan bin assignment (PLAZA 5.0)
Identifier: 1.1.3.2
Parent bin: Photosynthesis > photophosphorylation > Cytb6/f to PS-I electron carriers

Genes assigned to this bin (2):
- Sspon.02G0004920-2B
- Sspon.02G0004920-3D
